A KEGG organism pathway
Organism: Aquisphaera giovannonii (Prokaryotes > Bacteria > Planctomycetota > Aquisphaera)
Projected from a reference pathway through KEGG orthologs, so not all of it need apply to this organism.

Interactions and regulation (reference wiring, genes placed by orthology):
* yvqK activates Cob(II)alamin by binding.
* Cobamide coenzyme activates scpA.

Genes:
* metH (OJF2_53970): Methionine synthase [K00548; EC 2.1.1.13]
* yitJ (OJF2_62810): Bifunctional homocysteine S-methyltransferase/5,10-methylenetetrahydrofolate reductase [K00548; EC 2.1.1.13]
* yvqK (OJF2_61360): Cob(I)yrinic acid a,c-diamide adenosyltransferase [K00798; EC 2.5.1.17]
* scpA (OJF2_02980): Methylmalonyl-CoA mutase [K01847; EC 5.4.99.2]

The pathway described above: Cobalamin transport and metabolism - Aquisphaera giovannonii
KEGG pathway agv04980
Class: Organismal Systems > Digestive system
